Organism: Asparagus officinalis
Source: MapMan bin assignment (PLAZA 5.0)

Genes assigned to this bin (1):
- evm.TU.AsparagusV1_08.2486.V1.1

MapMan bin: Secondary metabolism > phenolics > flavonoid biosynthesis > aurones > aureusidin synthase
Identifier: 9.2.2.8.1
Parent bin: Secondary metabolism > phenolics > flavonoid biosynthesis > aurones
